One subsystem of EMBL GEMs Prevotella fusca JCM 17724 W1435, a genome-scale metabolic model of Prevotella fusca JCM 17724 W1435: 10 reactions and 7 genes.
The model file names no subsystems; reactions are grouped by the subsystem or pathway that their identifiers have in BiGG, VMH, KEGG or MetaCyc, so a group may be only a fragment of its pathway.

1. Aspartate kinase, EC 2.7.2.4
   L-Aspartate + ATP <=> 4-Phospho-L-aspartate + ADP  (cytosol)
   Genes: WP_050696520.1 or WP_050696538.1

2. Aspartate-semialdehyde dehydrogenase, EC 1.2.1.11
   L-Aspartate 4-semialdehyde + Nicotinamide adenine dinucleotide phosphate + Phosphate <=> 4-Phospho-L-aspartate + H+ + Nicotinamide adenine dinucleotide phosphate - reduced  (cytosol)
   Genes: WP_050695909.1

3. L-allo-threonine dehydrogenase, EC 1.1.1.381
   L-Allo-threonine + Nicotinamide adenine dinucleotide phosphate <=> L-2-Amino-3-oxobutanoate + H+ + Nicotinamide adenine dinucleotide phosphate - reduced  (cytosol)
   Genes: WP_025078501.1

4. Homoserine dehydrogenase (NADPH), EC 1.1.1.3
   L-Homoserine + Nicotinamide adenine dinucleotide phosphate <=> L-Aspartate 4-semialdehyde + H+ + Nicotinamide adenine dinucleotide phosphate - reduced  (cytosol)
   Genes: WP_050696520.1

5. Dihydrodipicolinate synthase
   L-Aspartate 4-semialdehyde + Pyruvate => 2,3-Dihydrodipicolinate + H+ + 2 H2O  (cytosol)
   Genes: WP_025079047.1

6. Succinyl-diaminopimelate desuccinylase, EC 3.5.1.18
   H2O + N-Succinyl-LL-2,6-diaminoheptanedioate => LL-2,6-Diaminoheptanedioate + Succinate  (cytosol)

7. Diaminopimelate epimerase, EC 5.1.1.7
   LL-2,6-Diaminoheptanedioate <=> Meso-2,6-Diaminoheptanedioate  (cytosol)

8. Diaminopimelate decarboxylase, EC 4.1.1.20
   Meso-2,6-Diaminoheptanedioate + H+ => CO2 + L-Lysine  (cytosol)
   Genes: WP_025078107.1

9. Succinyldiaminopimelate transaminase, EC 2.6.1.17
   2-Oxoglutarate + N-Succinyl-LL-2,6-diaminoheptanedioate <=> L-Glutamate + N-Succinyl-2-L-amino-6-oxoheptanedioate  (cytosol)
   Genes: WP_025078632.1

10. Tetrahydrodipicolinate succinylase, EC 2.3.1.117
   H2O + Succinyl-CoA + 2,3,4,5-Tetrahydrodipicolinate => Coenzyme A + N-Succinyl-2-L-amino-6-oxoheptanedioate  (cytosol)

Genes: WP_050695909.1, WP_050696520.1, WP_050696538.1, WP_025078501.1, WP_025078107.1, WP_025079047.1, WP_025078632.1

Subsystem: Threonine and Lysine Metabolism